A KEGG organism pathway
Organism: Xiphophorus maculatus (southern platyfish) (Eukaryotes > Animals > Fishes > other Teleostei)
The steps and any description are KEGG's general ones. This genome's genes are matched to them by orthology.

Interactions and regulation (reference wiring, genes placed by orthology):
Key: -> activation, -| inhibition, => induced expression, =| repressed expression, --- binding, -+- dissociation, ..> indirect effect, -/- lost interaction, ... state change.
3',5'-Cyclic AMP -> rapgef2b; prkaca group (prkaca, prkacba, prkacaa, prkacbb)
rapgef2b -> hras group (hras, kras, rras, rras2, mrasa, zgc:55558)
hras group -> braf; raf1a; araf
araf -> map2k1; map2k2a (phosphorylation)
map2k2a phosphorylates mapk1/mapk3
mapk1/mapk3 --- lamtor3
mapk1/mapk3 phosphorylates maptb/mapta, 102218266 [STMN1]/102219676 [STMN1], pla2g4ab/pla2g4c, mknk1/mknk2b, rps6kal group (rps6kal, rps6ka3b, rps6ka1, 102220269 [RPS6KA]), elk1, elk4 and the complex of mych/myca/102229551 [MYC] + max/102218347 [MAX]
lamtor3 --- map2k1; map2k2a
map2k1 phosphorylates mapk1/mapk3
rps6kal group phosphorylates atf4b/atf4a
mknk1/mknk2b phosphorylates atf4b/atf4a
raf1a phosphorylates map2k1 and map2k2a
braf phosphorylates map2k1 and map2k2a
prkaca group phosphorylates 102226994 [RAP1A]/102223832 [RAP1B]
102226994 [RAP1A]/102223832 [RAP1B] -> braf
Diacylglycerol -> prkcab group (prkcab, prkcaa, prkcbb, prkcg, 102228928 [PRKCB]); prkaca group
prkcab group phosphorylates hras group and raf1a
cacna1aa group (cacna1aa, cacna1ab, cacna1c, cacna1db, cacna1da, cacna1ea, cacna1fb, cacna1fa, cacna1g, cacna1ha, cacna1s, cacna2d4a, cacnb1, cacnb2a, cacnb4a, cacng1, cacng3a, cacng3b, cacng4, cacng5, cacng6b, 102216859 [CACNA1E], 102230764 [CACNA1I], 102227354 [CACNA2D2], 102233939 [CACNA2D3], 102231641 [CACNA2D4], 102233017 [CACNB4], 102237380 [CACNG1], 102231524 [CACNG4], 102227037 [CACNG5], 102226926 [CACNG6]) is linked to rasgrf2a and rasgrp1 group (rasgrp1, rasgrp4, rasgrp2, rasgrp3) via Calcium cation
rasgrp1 group -> hras group
rasgrf2a -> hras group
egf group (egf, tgfa, areg, fgf1a, fgf1, fgf2, fgf5, fgf24, fgf4, fgf8a, fgf19, fgf21, ngfa, ngfb, bdnf, ntf3, ins, insb, igf3, igf1, igf2b, pdgfab, pdgfba, pdgfc, pdgfd, kitlga, vegfab, vegfba, pgfb, vegfd, vegfc, hgfb, hgfa, angpt1, angpt4, angpt2a, angpt2b, efna3b, gdnfa, 102226637 [EREG], 102233791 [PDGFA], 102234660 [VEGFC_D], 102237320 [GDNF], 106699846 [NRTN], 111608808 [ARTN], 106699667 [PSPN]) -> egfra group (egfra, erbb2, erbb3b, erbb3a, fgfr1a, fgfr3, fgfr4, ngfrb, ngfra, nradd, ntrk1, ntrk2a, ntrk2b, insrb, insra, igf1ra, pdgfra, pdgfrb, csf1rb, csf1ra, kita, kitb, flt3, flt1, kdrl, flt4, kdr, met, epha2b, epha2a, ret, 102228937 [EGFR], 111606142 [EGFR], si:ch73-383l1.1, 102231767 [ERBB4], 102225656 [FGFR1], si:ch211-167j9.5, 102233809 [FGFR2], 102235279 [IGF1R], 102229755 [PDGFRB], 111606303 [FLT3])
gna12a/gng12b/gng12a -> rasa2
rasa2 -| hras group
sos1/sos2 --- grb2b
sos1/sos2 -> hras group
grb2b --- egfra group
nf1a -| hras group
rasa1 -| hras group
ptprr group (ptprr, ptpn5, ptpn7, dusp3a, 102223324 [DUSP3]) -| mapk1/mapk3 (dephosphorylation)
dusp1 group (dusp1, dusp4, dusp8a, dusp2, dusp16, dusp7, dusp5, dusp6, dusp10, si:ch211-195b15.8, 102236340 [DUSP2S]) -| mapk1/mapk3 (dephosphorylation)
hspa1b group (hspa1b, hspa8b, hspa8, hsc70, 102230689 [HSPA1_6_8], 111605774 [HSPA1_6_8]) -| mapk8b group (mapk8b, mapk10, mapk8a, mapk9)
mapk8b group --- mapk8ip3; crkl/crk/102218757 [CRK]
mapk8b group phosphorylates jun group (jun, fosaa, fosab, 102222672 [FOS]), jund, elk1 and tp53
mapk8b group -| 102224478 [NFATC1]/102237484 [NFATC1]; nfatc3a/102223251 [NFATC3] (phosphorylation)
ppp3cca group (ppp3cca, ppp3ccb, ppp3ca, ppp3cb, ppp3r1, 102218689 [PPP3C]) dephosphorylates 102224478 [NFATC1]/102237484 [NFATC1] and nfatc3a/102223251 [NFATC3]
the complex of srfb/102229912 [SRF] + elk4 + elk1 => fosaa/fosab/102222672 [FOS]
srfb/102229912 [SRF] --- elk1; elk4
cdc42l group (cdc42l, rac2, rac3b, 102216748 [RAC1], 102217008 [RAC1], 102217124 [RAC1], 102218748 [RAC1], 102226330 [RAC1], 102223132 [CDC42], 102225189 [CDC42], 102226130 [CDC42]) -> pak1/pak2b/102222129 [PAK2]
pak1/pak2b/102222129 [PAK2] phosphorylates map3k2/map3k22/map3k3
map3k9/map3k10/map3k21 phosphorylates map2k7
map2k7 --- mapk8ip3
map2k7 phosphorylates mapk8b group
map3k8 phosphorylates map3k14a/102235269 [MAP3K14], ikbkb group (ikbkb, ikbkg, 102221657 [IKBKA], 102226088 [IKBKA]), map2k1 and map2k2a
ikbkb group ..> nfkb1 group (nfkb1, nfkb2, rela, relb)
map3k14a/102235269 [MAP3K14] ..> nfkb1 group
map3k14a/102235269 [MAP3K14] phosphorylates ikbkb group
ppm1aa/ppm1nb/ppm1na -| map2k6/102219049 [MAP2K6]; map2k7; map2k4b/map2k4 (dephosphorylation)
map2k4b/map2k4 --- mapk8ip3; crkl/crk/102218757 [CRK]; flna; arrb2/arrb1
map2k4b/map2k4 phosphorylates mapk8b group
map2k6/102219049 [MAP2K6] phosphorylates mapk14a group (mapk14a, mapk13, mapk11, mapk14b, mapk12a, 102223422 [P38], zgc:171775)
mapk14a group phosphorylates atf2, elk1, tp53, elk4, ddit3, max/102218347 [MAX], mef2cb/102234229 [MEF2C], mapkapk5, mapkapk2a/mapkapk3/102227849 [MAPKAPK3], rps6ka5 and cdc25b
rps6ka5 phosphorylates atf4b/atf4a
mapkapk2a/mapkapk3/102227849 [MAPKAPK3] phosphorylates hspb1/si:dkey-1k23.3/102218819 [HSPB1] and atf4b/atf4a
mapkapk5 phosphorylates hspb1/si:dkey-1k23.3/102218819 [HSPB1]
mapk8ip1/mapk8ip2/102235014 [MAPK8IP1] --- mapk8b group; map2k7; 102230899 [MAP3K11]
102230899 [MAP3K11] --- mapk8ip3
102230899 [MAP3K11] phosphorylates map2k7
dusp4 group (dusp4, dusp8a, dusp2, dusp16, dusp7, dusp5, dusp10, si:ch211-195b15.8, 102236340 [DUSP2S]) -| mapk8b group; mapk14a group (dephosphorylation)
mecom -| mapk8b group
tnfa/111609466 [TNF] -> tnfrsf1a
tnfrsf1a is linked to tradd (relation type not given)
tradd -> traf2b/102217350 [TRAF2]/102227944 [TRAF2]
tradd -> casp3a/102224433 [CASP3] (indirect effect)
casp3a/102224433 [CASP3] -> stk3/102225343 [STK4]; pak1/pak2b/102222129 [PAK2]
traf2b/102217350 [TRAF2]/102227944 [TRAF2] -> map4k2; map3k5/si:ch211-1i11.3; tab1
tab1 -> map3k7/102232287 [MAP3K7]
map3k7/102232287 [MAP3K7] phosphorylates map3k14a/102235269 [MAP3K14], ikbkb group, map2k6/102219049 [MAP2K6] and nlk2/nlk1
map3k5/si:ch211-1i11.3 phosphorylates map2k6/102219049 [MAP2K6]
il1b/102231459 [IL1B]/111610322 [IL1B] -> il1rl2/il1rap
il1rl2/il1rap -> myd88
myd88 -> irak1/irak4
irak1/irak4 -> traf6 (indirect effect)
traf6 --- tab1
faslg/cd40lg -> fas
fas -> daxx
daxx -> map3k5/si:ch211-1i11.3
tgfb1a group (tgfb1a, tgfb5, tgfb3, 102223288 [TGFB3]) -> tgfbr2b/tgfbr1b/102218164 [TGFBR2]
tgfbr2b/tgfbr1b/102218164 [TGFBR2] -> daxx
map3k12/map3k13/102234935 [MAP3K12] phosphorylates map2k7
map3k20a/102235544 [ZAK] phosphorylates map2k7
akt2 group (akt2, akt1, akt3b, akt3a) -| map3k5/si:ch211-1i11.3; map2k4b/map2k4 (phosphorylation)
ptprr group -| mapk8b group; mapk14a group (dephosphorylation)
gadd45ga group (gadd45ga, gadd45b, gadd45aa, 102228350 [GADD45], 102234824 [GADD45]) -> map3k4
map3k4 -> map2k6/102219049 [MAP2K6] (phosphorylation)
tab2 --- traf6
tab2 -> map3k7/102232287 [MAP3K7]
ecsit --- traf6
taok3b group (taok3b, taok2b, taok3a, 102237306 [TAO]) -> map2k6/102219049 [MAP2K6] (phosphorylation)
ppm1ba/ppm1bb -| map3k7/102232287 [MAP3K7] (dephosphorylation)
ppp5c -| map3k5/si:ch211-1i11.3 (dephosphorylation)
map2k5 phosphorylates mapk7
mapk7 phosphorylates nr4a1/102238311 [NR4A1]

Genes:
102224433: caspase-3 [K02187; EC 3.4.22.56]
casp3a (102227213): caspase-3-like [K02187; EC 3.4.22.56]
daxx (102237505): death domain-associated protein 6-like isoform X1 [K02308]
nfkb1 (102218233): LOW QUALITY PROTEIN: nuclear factor NF-kappa-B p105 subunit [K02580]
ngfa (102232475): nerve growth factor, beta [K02582]
ngfb (102232576): nerve growth factor, beta [K02582]
ngfrb (102224526): tumor necrosis factor receptor superfamily member 16-like [K02583]
ngfra (102235630): tumor necrosis factor receptor superfamily member 16 [K02583]
nradd (102238401): tumor necrosis factor receptor superfamily member 16-like [K02583]
prkcab (102227289): protein kinase C alpha type isoform X1 [K02677; EC 2.7.11.13]
prkcaa (102228309): protein kinase C alpha type isoform X2 [K02677; EC 2.7.11.13]
hras (102217290): GTPase HRas [K02833]
sos1 (102232244): son of sevenless homolog 1 isoform X1 [K03099]
sos2 (102234002): son of sevenless homolog 2 isoform X1 [K03099]
tnfa (102231253): tumor necrosis factor superfamily, member 2 [K03156]
111609466: tumor necrosis factor superfamily, member 2 [K03156]
tnfrsf1a (102237252): tumor necrosis factor receptor superfamily member 1A [K03158]
tradd (102228470): tumor necrosis factor receptor type 1-associated DEATH domain protein [K03171]
102217350: TNF receptor-associated factor 2-like [K03173; EC 2.3.2.27]
102227944: TNF receptor-associated factor 2-like isoform X1 [K03173; EC 2.3.2.27]
traf2b (102233408): TNF receptor-associated factor 2 isoform X1 [K03173; EC 2.3.2.27]
traf6 (102220826): TNF receptor-associated factor 6 [K03175; EC 2.3.2.27]
ntrk1 (102217423): high affinity nerve growth factor receptor isoform X2 [K03176; EC 2.7.10.1]
hspa1b (102216401): heat shock 70 kDa protein-like [K03283]
102230689: heat shock 70 kDa protein 1 [K03283]
hspa8b (102232609): heat shock cognate 70 [K03283]
hspa8 (102234316): heat shock cognate 70 kDa protein [K03283]
hsc70 (102237422): heat shock cognate 71 kDa protein-like [K03283]
111605774: heat shock 70 kDa protein 1 [K03283]
cacna1aa (102225112): voltage-dependent calcium channel P/Q type alpha-1A [K04344]
cacna1ab (102236322): voltage-dependent calcium channel P/Q type alpha-1A [K04344]
prkaca (102225635): cAMP-dependent protein kinase catalytic subunit alpha [K04345; EC 2.7.11.11]
prkacba (102230273): cAMP-dependent protein kinase catalytic subunit beta isoform X1 [K04345; EC 2.7.11.11]
prkacaa (102230641): cAMP-dependent protein kinase catalytic subunit alpha isoform X3 [K04345; EC 2.7.11.11]
prkacbb (102237217): cAMP-dependent protein kinase catalytic subunit beta-like isoform X2 [K04345; EC 2.7.11.11]
gna12a (102222306): guanine nucleotide-binding protein subunit alpha-12 isoform X1 [K04346]
gng12b (102218202): guanine nucleotide-binding protein G(I)/G(S)/G(O) subunit gamma-12-like [K04347]
gng12a (102238393): guanine nucleotide-binding protein G(I)/G(S)/G(O) subunit gamma-12-like [K04347]
ppp3cca (102217279): serine/threonine-protein phosphatase 2B catalytic subunit gamma isoform-like isoform X1 [K04348; EC 3.1.3.16]
102218689: serine/threonine-protein phosphatase 2B catalytic subunit alpha isoform isoform X1 [K04348; EC 3.1.3.16]
ppp3ccb (102229803): serine/threonine-protein phosphatase 2B catalytic subunit alpha isoform-like isoform X2 [K04348; EC 3.1.3.16]
ppp3ca (102231182): serine/threonine-protein phosphatase 2B catalytic subunit alpha isoform-like isoform X1 [K04348; EC 3.1.3.16]
ppp3cb (102235928): serine/threonine-protein phosphatase 2B catalytic subunit alpha isoform-like isoform X1 [K04348; EC 3.1.3.16]
rasgrp1 (102217156): RAS guanyl-releasing protein 1 [K04350]
rasgrp4 (102218567): RAS guanyl-releasing protein 1-like isoform X1 [K04350]
rasa1 (102236247): Ras GTPase-activating protein 1 [K04352]
102226994: ras-related protein Rap-1A [K04353]
bdnf (102237475): brain-derived neurotrophic factor [K04355]
ntf3 (102228570): neurotrophin 3 [K04356]
egf (102219388): epidermal growth factor [K04357]
fgf5 (102229519): fibroblast growth factor 5 [K04358]
fgf24 (102229665): fibroblast growth factor 18-like isoform X1 [K04358]
fgf4 (102237691): fibroblast growth factor 4 [K04358]
fgf8a (102237749): fibroblast growth factor 8 isoform X1 [K04358]
pdgfab (102226782): platelet-derived growth factor subunit A [K04359]
102233791: platelet-derived growth factor subunit A [K04359]
ntrk2a (102228507): BDNF/NT-3 growth factors receptor isoform X1 [K04360; EC 2.7.10.1]
ntrk2b (102229659): BDNF/NT-3 growth factors receptor-like isoform X1 [K04360; EC 2.7.10.1]
102228937: melanoma receptor tyrosine-protein kinase [K04361; EC 2.7.10.1]
egfra (102236062): epidermal growth factor receptor isoform X1 [K04361; EC 2.7.10.1]
111606142: melanoma receptor tyrosine-protein kinase-like [K04361; EC 2.7.10.1]
102225656: fibroblast growth factor receptor 1-A-like [K04362; EC 2.7.10.1]
fgfr1a (102231629): fibroblast growth factor receptor 1-A isoform X1 [K04362; EC 2.7.10.1]
si:ch211-167j9.5 (111611934): tyrosine kinase receptor Cad96Ca-like [K04362; EC 2.7.10.1]
pdgfra (102219876): platelet-derived growth factor receptor alpha [K04363; EC 2.7.10.1]
grb2b (102231736): growth factor receptor-bound protein 2 [K04364]
braf (102231368): serine/threonine-protein kinase B-raf isoform X1 [K04365; EC 2.7.11.1]
raf1a (102234445): RAF proto-oncogene serine/threonine-protein kinase isoform X1 [K04366; EC 2.7.11.1]
map2k1 (102217036): dual specificity mitogen-activated protein kinase kinase 1 [K04368; EC 2.7.12.2]
map2k2a (102225775): dual specificity mitogen-activated protein kinase kinase 2 [K04369; EC 2.7.12.2]
lamtor3 (102231755): ragulator complex protein LAMTOR3 [K04370]
mapk1 (102235941): mitogen-activated protein kinase 1 [K04371; EC 2.7.11.24]
mapk3 (102237032): mitogen-activated protein kinase 1-like [K04371; EC 2.7.11.24]
mknk1 (102217991): MAP kinase-interacting serine/threonine-protein kinase 1 isoform X2 [K04372; EC 2.7.11.1]
mknk2b (102230914): MAP kinase-interacting serine/threonine-protein kinase 2 [K04372; EC 2.7.11.1]
102220269: ribosomal protein S6 kinase alpha-2-like [K04373; EC 2.7.11.1]
rps6kal (102222290): ribosomal protein S6 kinase alpha-6 [K04373; EC 2.7.11.1]
rps6ka3b (102223681): ribosomal protein S6 kinase alpha-3 isoform X1 [K04373; EC 2.7.11.1]
rps6ka1 (102235687): ribosomal protein S6 kinase alpha-1 isoform X1 [K04373; EC 2.7.11.1]
atf4b (102223838): cyclic AMP-dependent transcription factor ATF-4 [K04374]
atf4a (102232234): cyclic AMP-dependent transcription factor ATF-4-like [K04374]
elk1 (102227915): ETS domain-containing protein Elk-1 [K04375]
elk4 (102231131): ETS domain-containing protein Elk-4-like isoform X1 [K04376]
mych (102220374): transcriptional regulator Myc-2-like [K04377]
myca (102224917): myc proto-oncogene protein [K04377]
102229551: transcriptional regulator Myc-B-like [K04377]
102229912: serum response factor-like [K04378]
srfb (102234581): serum response factor isoform X1 [K04378]
102222672: proto-oncogene c-Fos-like [K04379]
fosaa (102223022): proto-oncogene c-Fos-like isoform X1 [K04379]
fosab (102224057): proto-oncogene c-Fos-like [K04379]
maptb (102221832): microtubule-associated protein tau-like [K04380]
mapta (102225585): microtubule-associated protein tau isoform X8 [K04380]
102218266: stathmin-like [K04381]
102219676: stathmin-like [K04381]
il1rl2 (102235704): interleukin-1 receptor type 1-like isoform X1 [K04386]
102218164: TGF-beta receptor type-2-like [K04388; EC 2.7.11.30]
tgfbr2b (102231514): TGF-beta receptor type-2-like isoform X1 [K04388; EC 2.7.11.30]
faslg (102222747): tumor necrosis factor ligand superfamily member 6 isoform X1 [K04389]
cd40lg (102224562): tumor necrosis factor ligand superfamily member 6-like [K04389]
fas (102232209): tumor necrosis factor receptor superfamily member 6-like [K04390]
102216748: ras-related C3 botulinum toxin substrate 1-like [K04392]
102217008: ras-related C3 botulinum toxin substrate 1-like [K04392]
102217124: ras-related C3 botulinum toxin substrate 1-like [K04392]
102218748: ras-related C3 botulinum toxin substrate 1-like [K04392]
102226330: ras-related C3 botulinum toxin substrate 1 [K04392]
102223132: cell division control protein 42 homolog [K04393]
102225189: cell division control protein 42 homolog isoform X1 [K04393]
102226130: cell division control protein 42 homolog [K04393]
cdc42l (102236058): cell division control protein 42 homolog [K04393]
gadd45ga (102219106): growth arrest and DNA damage-inducible protein GADD45 gamma [K04402]
102228350: growth arrest and DNA damage-inducible protein GADD45 beta-like [K04402]
102234824: growth arrest and DNA damage-inducible protein GADD45 gamma-like [K04402]
gadd45b (102236617): growth arrest and DNA damage-inducible protein GADD45 beta [K04402]
gadd45aa (102237948): growth arrest and DNA damage-inducible protein GADD45 alpha [K04402]
tab1 (102220462): TGF-beta-activated kinase 1 and MAP3K7-binding protein 1 isoform X1 [K04403]
tab2 (102236763): TGF-beta-activated kinase 1 and MAP3K7-binding protein 2 isoform X1 [K04404]
ecsit (102220020): evolutionarily conserved signaling intermediate in Toll pathway [K04405]
map4k3 (102236868): mitogen-activated protein kinase kinase kinase kinase 3 isoform X7 [K04406; EC 2.7.11.1]
si:zfos-2326c3.2 (102222120): mitogen-activated protein kinase kinase kinase kinase 4-like isoform X1 [K04407; EC 2.7.11.1]
102222986: mitogen-activated protein kinase kinase kinase kinase 4-like isoform X1 [K04407; EC 2.7.11.1]
102229619: mitogen-activated protein kinase kinase kinase kinase 4-like isoform X1 [K04407; EC 2.7.11.1]
pak1 (102217297): serine/threonine-protein kinase PAK 1 [K04409; EC 2.7.11.1]
102222129: serine/threonine-protein kinase PAK 2-like [K04410; EC 2.7.11.1]
pak2b (102229449): serine/threonine-protein kinase PAK 2 [K04410; EC 2.7.11.1]
102225343: serine/threonine-protein kinase 4-like [K04411]
stk3 (102233124): serine/threonine-protein kinase 3 [K04412]
map4k2 (102236427): mitogen-activated protein kinase kinase kinase kinase 2 isoform X1 [K04414; EC 2.7.11.1]
map3k8 (102235260): mitogen-activated protein kinase kinase kinase 8 [K04415; EC 2.7.11.25]
map3k9 (102233228): mitogen-activated protein kinase kinase kinase 9 isoform X1 [K04417; EC 2.7.11.25]
map3k10 (102222970): mitogen-activated protein kinase kinase kinase 10 [K04418; EC 2.7.11.25]
102230899: mitogen-activated protein kinase kinase kinase 11-like [K04419; EC 2.7.11.25]
map3k2 (102232571): mitogen-activated protein kinase kinase kinase 2 [K04420; EC 2.7.11.25]
map3k22 (102228349): mitogen-activated protein kinase kinase kinase 3-like [K04421; EC 2.7.11.25]
map3k3 (102234853): mitogen-activated protein kinase kinase kinase 3 [K04421; EC 2.7.11.25]
map3k13 (102220942): mitogen-activated protein kinase kinase kinase 13 [K04422; EC 2.7.11.25]
map3k12 (102221308): mitogen-activated protein kinase kinase kinase 12-like [K04423; EC 2.7.11.25]
102234935: mitogen-activated protein kinase kinase kinase 12 [K04423; EC 2.7.11.25]
map3k20a (102228804): mitogen-activated protein kinase kinase kinase 20 [K04424; EC 2.7.11.25]
102235544: mitogen-activated protein kinase kinase kinase 7-like [K04424; EC 2.7.11.25]
si:ch211-1i11.3 (102232260): mitogen-activated protein kinase kinase kinase 5-like [K04426; EC 2.7.11.25]
map3k5 (102232771): mitogen-activated protein kinase kinase kinase 5 [K04426; EC 2.7.11.25]
map3k7 (102226534): mitogen-activated protein kinase kinase kinase 7 isoform X1 [K04427; EC 2.7.11.25]
102232287: mitogen-activated protein kinase kinase kinase 7-like isoform X1 [K04427; EC 2.7.11.25]
map3k4 (102230475): mitogen-activated protein kinase kinase kinase 4 isoform X1 [K04428; EC 2.7.11.25]
taok3b (102224190): serine/threonine-protein kinase TAO3-like [K04429; EC 2.7.11.1]
taok2b (102232055): serine/threonine-protein kinase TAO2 isoform X2 [K04429; EC 2.7.11.1]
taok3a (102235659): serine/threonine-protein kinase TAO3 isoform X2 [K04429; EC 2.7.11.1]
102237306: serine/threonine-protein kinase TAO1-like [K04429; EC 2.7.11.1]
map2k4b (102225231): dual specificity mitogen-activated protein kinase kinase 4-like isoform X1 [K04430; EC 2.7.12.2]
map2k4 (102232155): dual specificity mitogen-activated protein kinase kinase 4 isoform X2 [K04430; EC 2.7.12.2]
map2k7 (102238025): dual specificity mitogen-activated protein kinase kinase 7 isoform X1 [K04431; EC 2.7.12.2]
102219049: dual specificity mitogen-activated protein kinase kinase 6-like [K04433; EC 2.7.12.2]
map2k6 (102221885): dual specificity mitogen-activated protein kinase kinase 6 [K04433; EC 2.7.12.2]
102235014: C-Jun-amino-terminal kinase-interacting protein 1-like [K04434]
mapk8ip1 (102236541): C-Jun-amino-terminal kinase-interacting protein 1 isoform X1 [K04434]
mapk8ip2 (102217929): C-Jun-amino-terminal kinase-interacting protein 2 isoform X2 [K04435]
mapk8ip3 (102235325): mitogen-activated protein kinase 8 interacting protein 3 [K04436]
flna (102236849): filamin-A-like isoform X1 [K04437]
102218757: C-crk adapter molecule crk [K04438]
crkl (102219651): C-crk adapter molecule crk [K04438]
crk (102236416): C-crk adapter molecule crk [K04438]
arrb2 (102223042): beta-arrestin-2 isoform X1 [K04439]
arrb1 (102234294): beta-arrestin-1 [K04439]
mapk8b (102221148): mitogen-activated protein kinase 8 isoform X1 [K04440; EC 2.7.11.24]
mapk10 (102226476): mitogen-activated protein kinase 10 isoform X1 [K04440; EC 2.7.11.24]
mapk8a (102234094): mitogen-activated protein kinase 8-like isoform X3 [K04440; EC 2.7.11.24]
mapk9 (102237237): mitogen-activated protein kinase 9-like isoform X1 [K04440; EC 2.7.11.24]
mapk14a (102218102): mitogen-activated protein kinase 14A-like [K04441; EC 2.7.11.24]
102223422: mitogen-activated protein kinase 12-like [K04441; EC 2.7.11.24]
mapk13 (102223477): mitogen-activated protein kinase 13-like [K04441; EC 2.7.11.24]
mapk11 (102223674): mitogen-activated protein kinase 11-like [K04441; EC 2.7.11.24]
mapk14b (102231047): mitogen-activated protein kinase 14A isoform X1 [K04441; EC 2.7.11.24]
zgc:171775 (102233752): mitogen-activated protein kinase 12-like [K04441; EC 2.7.11.24]
mapk12a (102233918): mitogen-activated protein kinase 12-like [K04441; EC 2.7.11.24]
mapkapk5 (102222319): MAP kinase-activated protein kinase 5 isoform X1 [K04442; EC 2.7.11.1]
mapkapk2a (102228209): MAP kinase-activated protein kinase 2 [K04443; EC 2.7.11.1]
102227849: MAP kinase-activated protein kinase 2-like [K04444; EC 2.7.11.1]
mapkapk3 (102230176): MAP kinase-activated protein kinase 2-like [K04444; EC 2.7.11.1]
rps6ka5 (102229921): ribosomal protein S6 kinase alpha-5-like isoform X1 [K04445; EC 2.7.11.1]
102224478: nuclear factor of activated T-cells, cytoplasmic 1 isoform X1 [K04446]
102237484: nuclear factor of activated T-cells, cytoplasmic 1-like [K04446]
jun (102230050): transcription factor AP-1 [K04448]
jun (102234665): transcription factor AP-1-like [K04448]
jund (102237520): transcription factor jun-D [K04449]
atf2 (102234028): cyclic AMP-dependent transcription factor ATF-2 isoform X3 [K04450]
tp53 (102219062): cellular tumor antigen p53 [K04451]
ddit3 (102237930): DNA damage-inducible transcript 3 protein [K04452]
102218347: protein max-like [K04453]
max (102235228): protein max isoform X4 [K04453]
102234229: myocyte-specific enhancer factor 2C-like [K04454]
mef2cb (102235148): myocyte-specific enhancer factor 2C isoform X1 [K04454]
si:dkey-1k23.3 (102218792): heat shock protein beta-1-like [K04455]
102218819: heat shock protein beta-1-like [K04455]
hspb1 (102222172): heat shock protein beta-1 [K04455]
akt2 (102224082): RAC-beta serine/threonine-protein kinase [K04456; EC 2.7.11.1]
akt1 (102225808): RAC-alpha serine/threonine-protein kinase [K04456; EC 2.7.11.1]
akt3b (102232504): RAC-gamma serine/threonine-protein kinase [K04456; EC 2.7.11.1]
akt3a (102237954): RAC-gamma serine/threonine-protein kinase [K04456; EC 2.7.11.1]
ppm1aa (102218870): protein phosphatase 1A isoform X2 [K04457; EC 3.1.3.16]
ppm1nb (102228305): protein phosphatase 1B-like [K04457; EC 3.1.3.16]
ppm1na (102233553): protein phosphatase 1A-like [K04457; EC 3.1.3.16]
ptprr (102229801): receptor-type tyrosine-protein phosphatase R [K04458; EC 3.1.3.48]
dusp4 (102218109): dual specificity protein phosphatase 4-like [K04459; EC 3.1.3.16, 3.1.3.48]
dusp8a (102223642): dual specificity protein phosphatase 8 isoform X2 [K04459; EC 3.1.3.16, 3.1.3.48]
dusp2 (102224120): dual specificity protein phosphatase 2-like [K04459; EC 3.1.3.16, 3.1.3.48]
si:ch211-195b15.8 (102226595): dual specificity protein phosphatase 16-like [K04459; EC 3.1.3.16, 3.1.3.48]
dusp16 (102230935): dual specificity protein phosphatase 16 [K04459; EC 3.1.3.16, 3.1.3.48]
dusp7 (102231754): dual specificity protein phosphatase 7 [K04459; EC 3.1.3.16, 3.1.3.48]
102236340: dual specificity protein phosphatase 7-like [K04459; EC 3.1.3.16, 3.1.3.48]
dusp5 (102238056): dual specificity protein phosphatase 5 [K04459; EC 3.1.3.16, 3.1.3.48]
ppp5c (102233704): serine/threonine-protein phosphatase 5 [K04460; EC 3.1.3.16]
ppm1ba (102232357): protein phosphatase 1B isoform X1 [K04461; EC 3.1.3.16]
ppm1bb (102236622): protein phosphatase 1B-like isoform X1 [K04461; EC 3.1.3.16]
mecom (102224242): MDS1 and EVI1 complex locus protein EVI1 isoform X8 [K04462; EC 2.1.1.367]
map2k5 (102235643): dual specificity mitogen-activated protein kinase kinase 5 [K04463; EC 2.7.12.2]
mapk7 (102229633): mitogen-activated protein kinase 7 [K04464; EC 2.7.11.24]
nr4a1 (102220936): probable nuclear hormone receptor HR38 isoform X1 [K04465]
102238311: probable nuclear hormone receptor HR38 [K04465]
map3k14a (102224137): mitogen-activated protein kinase kinase kinase 14-like isoform X2 [K04466; EC 2.7.11.25]
102235269: mitogen-activated protein kinase kinase kinase 14 [K04466; EC 2.7.11.25]
102221657: inhibitor of nuclear factor kappa-B kinase subunit alpha-like isoform X1 [K04467; EC 2.7.11.10]
102226088: inhibitor of nuclear factor kappa-B kinase subunit alpha-like [K04467; EC 2.7.11.10]
nlk2 (102231789): serine/threonine-protein kinase NLK [K04468; EC 2.7.11.24]
nlk1 (102233188): serine/threonine-protein kinase NLK2-like [K04468; EC 2.7.11.24]
nfkb2 (102218135): nuclear factor NF-kappa-B p100 subunit [K04469]
102231459: interleukin 1 beta [K04519]
il1b (106700093): interleukin 1 beta [K04519]
111610322: interleukin 1 beta [K04519]
ins (102225241): insulin [K04526]
insb (102229304): insulin [K04526]
insrb (102227076): insulin receptor-like [K04527; EC 2.7.10.1]
insra (102238226): insulin receptor [K04527; EC 2.7.10.1]
tgfbr1b (102222719): TGF-beta receptor type-1-like [K04674; EC 2.7.11.30]
il1rap (102222389): interleukin-1 receptor accessory protein isoform X1 [K04723]
myd88 (102234764): myeloid differentiation primary response protein MyD88 [K04729]
irak1 (102231075): interleukin-1 receptor-associated kinase 1 isoform X1 [K04730; EC 2.7.11.1]
irak4 (102235789): interleukin-1 receptor-associated kinase 4 isoform X1 [K04733; EC 2.7.11.1]
rela (102219636): transcription factor p65-like isoform X1 [K04735]
cacna1c (102230290): voltage-dependent L-type calcium channel subunit alpha-1C isoform X1 [K04850]
cacna1db (102234425): voltage-dependent L-type calcium channel subunit alpha-1D isoform X1 [K04851]
cacna1da (102234457): voltage-dependent L-type calcium channel subunit alpha-1D-like isoform X1 [K04851]
102216859: voltage-dependent calcium channel R type alpha-1E [K04852]
cacna1ea (102229093): voltage-dependent calcium channel R type alpha-1E [K04852]
cacna1fb (102223947): voltage-dependent L-type calcium channel subunit alpha-1D-like [K04853]
cacna1fa (102230940): voltage-dependent L-type calcium channel subunit alpha-1D [K04853]
cacna1g (102218402): voltage-dependent calcium channel T type alpha-1G [K04854]
cacna1ha (102217191): voltage-dependent calcium channel T type alpha-1H [K04855]
102230764: voltage-dependent T-type calcium channel subunit alpha-1I-like isoform X1 [K04856]
cacna1s (102237099): voltage-dependent L-type calcium channel subunit alpha-1S [K04857]
102227354: voltage-dependent calcium channel subunit alpha-2/delta-2-like isoform X1 [K04859]
102233939: voltage-dependent calcium channel subunit alpha-2/delta-3-like [K04860]
cacna2d4a (102230819): voltage-dependent calcium channel alpha-2/delta-4 [K04861]
102231641: voltage-dependent calcium channel alpha-2/delta-4 [K04861]
cacnb1 (102219115): voltage-dependent calcium channel beta-1 [K04862]
cacnb2a (102230263): voltage-dependent calcium channel beta-2 [K04863]
102233017: voltage-dependent calcium channel beta-4 [K04865]
cacnb4a (102234485): voltage-dependent calcium channel beta-4 [K04865]
cacng1 (102231614): voltage-dependent calcium channel gamma-1 [K04866]
102237380: voltage-dependent calcium channel gamma-1 [K04866]
cacng3a (102228666): voltage-dependent calcium channel gamma-3 [K04868]
cacng3b (102235507): voltage-dependent calcium channel gamma-3 [K04868]
102231524: voltage-dependent calcium channel gamma-4 [K04869]
cacng4 (111608570): voltage-dependent calcium channel gamma-4 [K04869]
102227037: voltage-dependent calcium channel gamma-5 [K04870]
cacng5 (102228059): voltage-dependent calcium channel gamma-5 [K04870]
cacng6b (102219557): voltage-dependent calcium channel gamma-6 [K04871]
102226926: voltage-dependent calcium channel gamma-6 [K04871]
erbb2 (102234046): receptor tyrosine-protein kinase erbB-2 [K05083; EC 2.7.10.1]
erbb3b (102225708): receptor tyrosine-protein kinase erbB-3-like [K05084; EC 2.7.10.1]
erbb3a (102230188): receptor tyrosine-protein kinase erbB-3 [K05084; EC 2.7.10.1]
si:ch73-383l1.1 (102230380): receptor tyrosine-protein kinase erbB-4 isoform X1 [K05085; EC 2.7.10.1]
102231767: receptor tyrosine-protein kinase erbB-4 isoform X1 [K05085; EC 2.7.10.1]
igf1ra (102221045): insulin-like growth factor 1 receptor [K05087; EC 2.7.10.1]
102235279: insulin-like growth factor 1 receptor [K05087; EC 2.7.10.1]
102229755: platelet-derived growth factor receptor beta-like [K05089; EC 2.7.10.1]
pdgfrb (102233464): platelet-derived growth factor receptor beta [K05089; EC 2.7.10.1]
csf1rb (102229494): macrophage colony-stimulating factor 1 receptor 2 isoform X2 [K05090; EC 2.7.10.1]
csf1ra (102233723): macrophage colony-stimulating factor 1 receptor 1-like [K05090; EC 2.7.10.1]
kita (102225575): mast/stem cell growth factor receptor Kit isoform X2 [K05091; EC 2.7.10.1]
kitb (102237809): mast/stem cell growth factor receptor kita-like isoform X3 [K05091; EC 2.7.10.1]
flt3 (102218761): receptor-type tyrosine-protein kinase FLT3 [K05092; EC 2.7.10.1]
111606303: receptor-type tyrosine-protein kinase FLT3-like [K05092; EC 2.7.10.1]
102233809: fibroblast growth factor receptor 2-like isoform X1 [K05093; EC 2.7.10.1]
fgfr3 (102228238): fibroblast growth factor receptor 3 isoform X1 [K05094; EC 2.7.10.1]
fgfr4 (102216451): fibroblast growth factor receptor 4 [K05095; EC 2.7.10.1]
flt1 (102219213): vascular endothelial growth factor receptor 1 [K05096; EC 2.7.10.1]
kdrl (102221726): vascular endothelial growth factor receptor kdr-like isoform X1 [K05096; EC 2.7.10.1]
flt4 (102233039): vascular endothelial growth factor receptor 3 [K05097; EC 2.7.10.1]
kdr (102225837): vascular endothelial growth factor receptor 2 isoform X1 [K05098; EC 2.7.10.1]
met (102219516): hepatocyte growth factor receptor isoform X1 [K05099; EC 2.7.10.1]
epha2b (102219831): LOW QUALITY PROTEIN: ephrin type-A receptor 2 [K05103; EC 2.7.10.1]
epha2a (102226201): ephrin type-A receptor 2-like [K05103; EC 2.7.10.1]
ret (102237488): proto-oncogene tyrosine-protein kinase receptor Ret isoform X1 [K05126; EC 2.7.10.1]
vegfab (102234868): vascular endothelial growth factor A [K05448]
vegfd (102217921): vascular endothelial growth factor C/D [K05449]
vegfc (102230333): vascular endothelial growth factor C/D [K05449]
102234660: vascular endothelial growth factor C/D [K05449]
pdgfc (102217846): platelet derived growth factor C/D [K05450]
pdgfd (102220475): platelet derived growth factor C/D [K05450]
gdnfa (102221603): glial cell derived neurotrophic factor [K05452]
102237320: glial cell derived neurotrophic factor [K05452]
igf3 (102221578): insulin-like growth factor 1 [K05459]
igf1 (102222602): insulin-like growth factor 1 [K05459]
hgfb (102226489): hepatocyte growth factor [K05460]
hgfa (102232629): hepatocyte growth factor [K05460]
kitlga (102217478): kit ligand-like [K05461]
efna3b (102234981): ephrin-A3-like [K05462]
angpt1 (102218144): angiopoietin 1 [K05465]
angpt4 (102221719): angiopoietin 1 [K05465]
angpt2a (102222727): angiopoietin 2 [K05466]
angpt2b (102234788): angiopoietin 2 [K05466]
cdc25b (102234056): M-phase inducer phosphatase 2 isoform X1 [K05866; EC 3.1.3.48]
ppp3r1 (102218918): calcineurin subunit B type 1 [K06268]
ikbkb (102223773): inhibitor of nuclear factor kappa-B kinase subunit beta [K07209; EC 2.7.11.10]
ikbkg (102233509): NF-kappa-B essential modulator isoform X1 [K07210]
zgc:55558 (102232995): GTPase HRas-like [K07827]
kras (102233657): GTPase KRas isoform X2 [K07827]
rras (102226857): ras-related protein R-Ras2-like [K07830]
rras2 (102232363): ras-related protein R-Ras2 [K07830]
mrasa (102230541): Ras-related protein M-Ras [K07831]
102223832: ras-related protein Rap-1b [K07836]
rac2 (102225118): Ras-related C3 botulinum toxin substrate 2 [K07860]
rac3b (102224880): Ras-related C3 botulinum toxin substrate 3 [K07861]
rapgef2b (102216833): Rap guanine nucleotide exchange factor 2 [K08018]
nf1a (102232215): neurofibromin 1 [K08052]
rasa2 (102218452): Ras GTPase-activating protein 2 [K08053]
tgfa (102232831): transforming growth factor, alpha [K08774]
araf (102235904): serine/threonine-protein kinase A-Raf-like isoform X2 [K08845; EC 2.7.11.1]
relb (102230915): transcription factor RelB isoform X1 [K09253]
areg (102226897): amphiregulin [K09782]
102226637: epiregulin [K09784]
rasgrf2a (102225925): ras-specific guanine nucleotide-releasing factor 2-like isoform X1 [K12326]
rasgrp2 (102220152): RAS guanyl-releasing protein 2 isoform X1 [K12361]
rasgrp3 (102217565): ras guanyl-releasing protein 3 isoform X1 [K12362]
tgfb1a (102216881): transforming growth factor beta-1 [K13375]
tgfb5 (102223216): transforming growth factor beta-2 [K13376]
tgfb3 (102221990): transforming growth factor beta-3 [K13377]
102223288: transforming growth factor beta-3 [K13377]
igf2b (102222127): insulin-like growth factor 2 [K13769]
pla2g4ab (102235312): cytosolic phospholipase A2 [K16342; EC 3.1.1.4]
pla2g4c (111611546): cytosolic phospholipase A2 gamma isoform X1 [K16342; EC 3.1.1.4]
vegfba (102227796): vascular endothelial growth factor B [K16858]
pgfb (102223366): placenta growth factor-like [K16859]
102223251: nuclear factor of activated T-cells, cytoplasmic 3-like [K17333]
nfatc3a (102228952): nuclear factor of activated T-cells, cytoplasmic 3 [K17333]
pdgfba (102235349): platelet-derived growth factor subunit B [K17386]
map3k21 (102217174): mitogen-activated protein kinase kinase kinase 21-like [K17534; EC 2.7.11.25]
dusp3a (102216810): dual specificity protein phosphatase 3 [K17614; EC 3.1.3.16, 3.1.3.48]
102223324: dual specificity protein phosphatase 3-like [K17614; EC 3.1.3.16, 3.1.3.48]
ptpn5 (102238211): tyrosine-protein phosphatase non-receptor type 5 [K18018; EC 3.1.3.48]
ptpn7 (102231822): tyrosine-protein phosphatase non-receptor type 7 [K18019; EC 3.1.3.48]
fgf1a (102217141): fibroblast growth factor 1 [K18496]
fgf1 (102220806): fibroblast growth factor 1 [K18496]
fgf2 (102225642): fibroblast growth factor 2 [K18497]
102228928: protein kinase C beta type-like isoform X1 [K19662; EC 2.7.11.13]
prkcbb (102235758): protein kinase C beta type isoform X1 [K19662; EC 2.7.11.13]
prkcg (102229029): protein kinase C gamma type-like isoform X1 [K19663; EC 2.7.11.13]
dusp10 (102228293): dual specificity protein phosphatase 10 [K20216; EC 3.1.3.16, 3.1.3.48]
dusp1 (102232508): dual specificity protein phosphatase 1 [K21278; EC 3.1.3.16, 3.1.3.48]
dusp6 (102233359): dual specificity protein phosphatase 6 [K21946; EC 3.1.3.16, 3.1.3.48]
fgf21 (102232669): fibroblast growth factor 21 [K22429]
fgf19 (102237949): fibroblast growth factor 19 [K22603]
106699846: neurturin [K25414]
111608808: artemin [K25415]
106699667: persephin [K25416]

This pathway is MAPK signaling pathway - Xiphophorus maculatus (southern platyfish).
KEGG pathway xma04010
Class: Environmental Information Processing > Signal transduction
